Pathway: Pyrimidine metabolism - Providencia zhejiangensis
KEGG pathway pzn00240
Organism: Providencia zhejiangensis (Prokaryotes > Bacteria > Enterobacteria > Providencia)
The steps and any description are KEGG's general ones. This genome's genes are matched to them by orthology.
Only part of this genome's gene assignments is listed here.
Class: Metabolism > Nucleotide metabolism

## De novo pyrimidine biosynthesis, glutamine (+ PRPP) => UMP (module M00051, complete in this genome)
Step 1: L-Glutamine => Carbamoyl phosphate. 2 ATP + L-Glutamine + HCO3- + H2O <=> 2 ADP + Orthophosphate + L-Glutamate + Carbamoyl phosphate (R00575, EC 6.3.5.5). Catalysed by carbamoyl-phosphate synthase large subunit: carB (ACE2AM_03340); carbamoyl-phosphate synthase small subunit: carA (ACE2AM_03335).
Step 2: Carbamoyl phosphate => N-Carbamoyl-L-aspartate. Carbamoyl phosphate + L-Aspartate <=> Orthophosphate + N-Carbamoyl-L-aspartate (R01397, EC 2.1.3.2). Catalysed by aspartate carbamoyltransferase catalytic subunit: pyrB (ACE2AM_17405); aspartate carbamoyltransferase regulatory subunit: pyrI (ACE2AM_17410).
Step 3: N-Carbamoyl-L-aspartate <=> (S)-Dihydroorotate. (S)-Dihydroorotate + H2O <=> N-Carbamoyl-L-aspartate (R01993, EC 3.5.2.3). Catalysed by dihydroorotase: ACE2AM_16135.
Step 4: (S)-Dihydroorotate <=> Orotate. (S)-Dihydroorotate + Quinone <=> Orotate + Hydroquinone (R01868, EC 1.3.5.2). Catalysed by dihydroorotate dehydrogenase: pyrD (ACE2AM_13410).
Step 5: Orotate + 5-Phospho-alpha-D-ribose 1-diphosphate <=> Orotidine 5'-phosphate. Orotidine 5'-phosphate + Diphosphate <=> Orotate + 5-Phospho-alpha-D-ribose 1-diphosphate (R01870, EC 2.4.2.10). Catalysed by orotate phosphoribosyltransferase: pyrE (ACE2AM_19050).
Step 6: Orotidine 5'-phosphate => UMP. Orotidine 5'-phosphate <=> UMP + CO2 (R00965, EC 4.1.1.23). Catalysed by orotidine-5'-phosphate decarboxylase: pyrF (ACE2AM_09795).

## Pyrimidine ribonucleotide biosynthesis, UMP => UDP/UTP,CDP/CTP (module M00052, complete in this genome)
Step 1: UMP <=> UDP. ATP + UMP <=> ADP + UDP (R00158, EC 2.7.4.22). Catalysed by uridylate kinase: pyrH (ACE2AM_14975).
Step 2: UDP <=> UTP. ATP + UDP <=> ADP + UTP (R00156, EC 2.7.4.6). Catalysed by nucleoside-diphosphate kinase: ndk (ACE2AM_07355).
Step 3: UTP => CTP. ATP + UTP + Ammonia <=> ADP + Orthophosphate + CTP (R00571, EC 6.3.4.2). Catalysed by CTP synthase: pyrG (ACE2AM_05615). Alternatively: ATP + UTP + L-Glutamine + H2O <=> ADP + Orthophosphate + CTP + L-Glutamate (R00573, EC 6.3.4.2). Catalysed by CTP synthase: pyrG.
Step 4: CTP <=> CDP. ATP + CDP <=> ADP + CTP (R00570, EC 2.7.4.6). Catalysed by nucleoside-diphosphate kinase: ndk.

## Pyrimidine deoxyribonucleotide biosynthesis, UDP => dTTP (module M00938, complete in this genome)
Step 1: UDP => dUDP. dUDP + Thioredoxin disulfide + H2O <=> Thioredoxin + UDP (R02018, EC 1.17.4.1). Catalysed by ribonucleoside-diphosphate reductase alpha chain: nrdA (ACE2AM_08235), nrdE (ACE2AM_14720); ribonucleoside-diphosphate reductase beta chain: nrdB (ACE2AM_08230), nrdF (ACE2AM_14725).
Step 2: dUDP <=> dUTP. ATP + dUDP <=> ADP + dUTP (R02331, EC 2.7.4.6). Catalysed by nucleoside-diphosphate kinase: ndk.
Step 3: dUTP => dUMP. dUTP + H2O <=> dUMP + Diphosphate (R02100, EC 3.6.1.23). Catalysed by dUTP diphosphatase: dut (ACE2AM_19040).
Step 4: dUMP => dTMP. Reaction R02101 or R06613.
Step 5: dTMP => dTDP. ATP + dTMP <=> ADP + dTDP (R02094, EC 2.7.4.9). Catalysed by dTMP kinase: tmk (ACE2AM_08695).
Step 6: dTDP <=> dTTP. ATP + dTDP <=> ADP + dTTP (R02093, EC 2.7.4.6). Catalysed by nucleoside-diphosphate kinase: ndk.

## Deoxyribonucleotide biosynthesis, ADP/GDP/CDP/UDP => dATP/dGTP/dCTP/dUTP (module M00053, complete in this genome)
Step 1: ADP => dADP. dADP + Thioredoxin disulfide + H2O <=> Thioredoxin + ADP (R02017, EC 1.17.4.1). Catalysed by ribonucleoside-diphosphate reductase alpha chain: nrdA, nrdE; ribonucleoside-diphosphate reductase beta chain: nrdB, nrdF.
Step 2: dADP => dATP. ATP + dADP <=> ADP + dATP (R01137, EC 2.7.4.6). Catalysed by nucleoside-diphosphate kinase: ndk.
Step 3: New starting compound: GDP => dGDP. dGDP + Thioredoxin disulfide + H2O <=> GDP + Thioredoxin (R02019, EC 1.17.4.1). Catalysed by ribonucleoside-diphosphate reductase alpha chain: nrdA, nrdE; ribonucleoside-diphosphate reductase beta chain: nrdB, nrdF.
Step 4: dGDP => dGTP. ATP + dGDP <=> ADP + dGTP (R01857, EC 2.7.4.6). Catalysed by nucleoside-diphosphate kinase: ndk.
Step 5: New starting compound: CDP => dCDP. dCDP + Thioredoxin disulfide + H2O <=> Thioredoxin + CDP (R02024, EC 1.17.4.1). Catalysed by ribonucleoside-diphosphate reductase alpha chain: nrdA, nrdE; ribonucleoside-diphosphate reductase beta chain: nrdB, nrdF.
Step 6: dCDP <=> dCTP. ATP + dCDP <=> ADP + dCTP (R02326, EC 2.7.4.6). Catalysed by nucleoside-diphosphate kinase: ndk.
Step 7: New starting compound: UDP => dUDP. Reaction R02018 (nrdA, nrdE, nrdB, nrdF), as in step 1 of module M00938.
Step 8: dUDP <=> dUTP. Reaction R02331 (ndk), as in step 2 of module M00938.

## Further reactions
3-Oxopropanoate => 3-Hydroxypropanoate. 3-Hydroxypropanoate + NADP+ <=> 3-Oxopropanoate + NADPH + H+ (R09289, EC 1.1.1.-). Catalysed by 3-hydroxy acid dehydrogenase / malonic semialdehyde reductase: ydfG (ACE2AM_09925).
Uracil => UMP. UMP + Diphosphate <=> Uracil + 5-Phospho-alpha-D-ribose 1-diphosphate (R00966, EC 2.4.2.9). Catalysed by uracil phosphoribosyltransferase: upp (ACE2AM_09070).
UMP => Uridine. UMP + H2O <=> Uridine + Orthophosphate (R00963, EC 3.1.3.5). Catalysed by 5'/3'-nucleotidase: surE (ACE2AM_05070); 5'-nucleotidase / UDP-sugar diphosphatase: ushA (ACE2AM_05730).
Uridine => UMP. ATP + Uridine <=> ADP + UMP (R00964, EC 2.7.1.48). Catalysed by uridine kinase: udk (ACE2AM_13920).
UMP => Uracil. UMP + H2O <=> Uracil + D-Ribose 5-phosphate (R12955, EC 3.2.2.10). Catalysed by pyrimidine/purine-5'-nucleotide nucleosidase: ppnN (ACE2AM_15435).
Uridine => UMP. UTP + Uridine <=> UDP + UMP (R00967). Catalysed by uridine kinase: udk.
Uridine => UMP. GTP + Uridine <=> GDP + UMP (R00968, EC 2.7.1.48). Catalysed by uridine kinase: udk.
Uridine => UMP. ITP + Uridine <=> IDP + UMP (R00970). Catalysed by uridine kinase: udk.
Uridine <=> Uracil. Uridine + Orthophosphate <=> Uracil + alpha-D-Ribose 1-phosphate (R01876, EC 2.4.2.3). Catalysed by uridine phosphorylase: udp (ACE2AM_02695).
Uridine => UMP. dGTP + Uridine <=> dGDP + UMP (R01880). Catalysed by uridine kinase: udk.
Uridine => UMP. dTTP + Uridine <=> dTDP + UMP (R02097). Catalysed by uridine kinase: udk.
Uridine => UMP. dCTP + Uridine <=> dCDP + UMP (R02327). Catalysed by uridine kinase: udk.
Uridine => UMP. dUTP + Uridine <=> dUDP + UMP (R02332). Catalysed by uridine kinase: udk.
dUMP => dUDP. ATP + dUMP <=> ADP + dUDP (R02098, EC 2.7.4.9). Catalysed by dTMP kinase: tmk.
dUMP => Deoxyuridine. dUMP + H2O <=> Deoxyuridine + Orthophosphate (R02102, EC 3.1.3.5, 3.1.3.89). Catalysed by 5'/3'-nucleotidase: surE; 5'-deoxynucleotidase: yfbR (ACE2AM_08080); 5'-nucleotidase / UDP-sugar diphosphatase: ushA.
Deoxyuridine <=> Uracil. Deoxyuridine + Orthophosphate <=> Uracil + 2-Deoxy-D-ribose 1-phosphate (R02484, EC 2.4.2.3, 2.4.2.4). Catalysed by uridine phosphorylase: udp; thymidine phosphorylase: deoA (ACE2AM_03095).
dTMP => Thymidine. dTMP + H2O <=> Thymidine + Orthophosphate (R01569, EC 3.1.3.5, 3.1.3.89). Catalysed by 5'/3'-nucleotidase: surE; 5'-deoxynucleotidase: yfbR; 5'-nucleotidase / UDP-sugar diphosphatase: ushA.
dTMP => Thymine. dTMP + H2O <=> Thymine + 2-Deoxy-D-ribose 1-phosphate (R12956, EC 3.2.2.10). Catalysed by pyrimidine/purine-5'-nucleotide nucleosidase: ppnN.
Thymidine <=> Thymine + 2-Deoxy-D-ribose 1-phosphate. Thymidine + Orthophosphate <=> Thymine + 2-Deoxy-D-ribose 1-phosphate (R01570, EC 2.4.2.4). Catalysed by thymidine phosphorylase: deoA.
dTTP => dTMP. dTTP + H2O <=> dTMP + Diphosphate (R11323, EC 3.6.1.9). Catalysed by nucleoside triphosphate diphosphatase: mazG (ACE2AM_05610).
UTP => UMP. UTP + H2O <=> UMP + Diphosphate (R00662, EC 3.6.1.9). Catalysed by nucleoside triphosphate diphosphatase: mazG.
UTP => dUTP. UTP + Formate <=> dUTP + CO2 + H2O (R11635, EC 1.1.98.6). Catalysed by ribonucleoside-triphosphate reductase (formate): nrdD (ACE2AM_17430).
CTP => CMP. CTP + H2O <=> CMP + Diphosphate (R00515, EC 3.6.1.9). Catalysed by nucleoside triphosphate diphosphatase: mazG.
CMP => Cytosine. CMP + H2O <=> Cytosine + D-Ribose 5-phosphate (R00510, EC 3.2.2.10). Catalysed by pyrimidine/purine-5'-nucleotide nucleosidase: ppnN.
Cytidine => CMP. ATP + Cytidine <=> ADP + CMP (R00513, EC 2.7.1.48). Catalysed by uridine kinase: udk.
CMP => Cytidine. CMP + H2O <=> Cytidine + Orthophosphate (R00511, EC 3.1.3.5). Catalysed by 5'/3'-nucleotidase: surE; 5'-nucleotidase / UDP-sugar diphosphatase: ushA.
Cytidine => CMP. UTP + Cytidine <=> UDP + CMP (R00516). Catalysed by uridine kinase: udk.
CMP <=> CDP. ATP + CMP <=> ADP + CDP (R00512, EC 2.7.4.25). Catalysed by CMP/dCMP kinase: cmk (ACE2AM_13525).
dCMP => Deoxycytidine. dCMP + H2O <=> Deoxycytidine + Orthophosphate (R01664, EC 3.1.3.5, 3.1.3.89). Catalysed by 5'/3'-nucleotidase: surE; 5'-deoxynucleotidase: yfbR; 5'-nucleotidase / UDP-sugar diphosphatase: ushA.
dCMP <=> dCDP. ATP + dCMP <=> ADP + dCDP (R01665, EC 2.7.4.25). Catalysed by CMP/dCMP kinase: cmk.
2'-Deoxy-5-hydroxymethylcytidine-5'-diphosphate => 2'-Deoxy-5-hydroxymethylcytidine-5'-triphosphate. 2'-Deoxy-5-hydroxymethylcytidine-5'-diphosphate + ATP <=> 2'-Deoxy-5-hydroxymethylcytidine-5'-triphosphate + ADP (R00139, EC 2.7.4.6). Catalysed by nucleoside-diphosphate kinase: ndk.
dCTP => dUTP. dCTP + H2O <=> dUTP + Ammonia (R02325, EC 3.5.4.13). Catalysed by dCTP deaminase: dcd (ACE2AM_13915).
Cytidine => CMP. GTP + Cytidine <=> GDP + CMP (R00517, EC 2.7.1.48). Catalysed by uridine kinase: udk.
Cytidine => CMP. dATP + Cytidine <=> dADP + CMP (R01548). Catalysed by uridine kinase: udk.
Cytidine => CMP. dGTP + Cytidine <=> dGDP + CMP (R02091). Catalysed by uridine kinase: udk.
Cytidine => CMP. dCTP + Cytidine <=> dCDP + CMP (R02371). Catalysed by uridine kinase: udk.
Cytidine => CMP. dUTP + Cytidine <=> dUDP + CMP (R02372). Catalysed by uridine kinase: udk.
CTP => dCTP. CTP + Formate <=> dCTP + CO2 + H2O (R11636, EC 1.1.98.6). Catalysed by ribonucleoside-triphosphate reductase (formate): nrdD.
2',3'-Cyclic UMP => 3'-UMP. 2',3'-Cyclic UMP + H2O <=> 3'-UMP (R03538, EC 3.1.4.16). Catalysed by 2',3'-cyclic-nucleotide 2'-phosphodiesterase / 3'-nucleotidase: ACE2AM_03415.
3'-UMP => Uridine. 3'-UMP + H2O <=> Uridine + Orthophosphate (R01877, EC 3.1.3.6). Catalysed by 2',3'-cyclic-nucleotide 2'-phosphodiesterase / 3'-nucleotidase: ACE2AM_03415; 5'/3'-nucleotidase: surE.
2',3'-Cyclic CMP => 3'-CMP. 2',3'-Cyclic CMP + H2O <=> 3'-CMP (R03929, EC 3.1.4.16). Catalysed by 2',3'-cyclic-nucleotide 2'-phosphodiesterase / 3'-nucleotidase: ACE2AM_03415.
3'-CMP => Cytidine. 3'-CMP + H2O <=> Cytidine + Orthophosphate (R02370, EC 3.1.3.6). Catalysed by 2',3'-cyclic-nucleotide 2'-phosphodiesterase / 3'-nucleotidase: ACE2AM_03415; 5'/3'-nucleotidase: surE.

## Modules complete in this genome
De novo pyrimidine biosynthesis, glutamine (+ PRPP) => UMP (M00051)
Pyrimidine ribonucleotide biosynthesis, UMP => UDP/UTP,CDP/CTP (M00052)
Deoxyribonucleotide biosynthesis, ADP/GDP/CDP/UDP => dATP/dGTP/dCTP/dUTP (M00053)
Pyrimidine deoxyribonucleotide biosynthesis, UDP => dTTP (M00938)
